# RNA biosynthesis > RNA polymerase II-dependent transcription > transcription elongation > SPT4-SPT5 transcription elongation complex > component SPT4

Organism: Setaria viridis
Source: MapMan bin assignment (PLAZA 5.0)

Genes assigned to this bin (1):
- LOC117843607 (transcription elongation factor SPT4 homolog 1)

Identifier: 15.3.5.3.1
Parent bin: RNA biosynthesis > RNA polymerase II-dependent transcription > transcription elongation > SPT4-SPT5 transcription elongation complex
